DTTP biosynthesis in Aidingimonas halophila

Class: Pyrimidine metabolism. Proteins placed by automatic annotation (unreviewed entries).

Member: thymidylate synthase (EC 2.1.1.45). Genes: thyA (SAMN05443545_101397, A0A1H2RSE8)
  dUMP + (6R)-5,10-methylene-5,6,7,8-tetrahydrofolate = 7,8-dihydrofolate + dTMP [RHEA:12104]
